Organism: Heterostelium album PN500. Proteins placed by automatic annotation (unreviewed entries).

Sub-pathway: L-alanine and anthranilate from L-kynurenine
Step 1 of 1: kynureninase (EC 3.7.1.3). Genes: kynu (PPL_07112, D3BEF3)
  3-hydroxy-L-kynurenine + H2O = 3-hydroxyanthranilate + L-alanine + H(+) [RHEA:25143]
  L-kynurenine + H2O = anthranilate + L-alanine + H(+) [RHEA:16813]

Pathway: L-kynurenine degradation (amino-acid degradation) in Heterostelium album PN500.
